L-methionine biosynthesis via salvage pathway in Erythrobacter litoralis

Class: Amino-acid biosynthesis. Proteins placed by automatic annotation (unreviewed entries).

Sub-pathway: S-methyl-5-thio-alpha-D-ribose 1-phosphate from S-methyl-5'-thioadenosine (phosphorylase route)
Step 1 of 1: S-methyl-5'-thioadenosine phosphorylase (EC 2.4.2.28). Genes: mtnP (EH32_08405, A0A074MT86)
  S-methyl-5'-thioadenosine + phosphate = 5-(methylsulfanyl)-alpha-D-ribose 1-phosphate + adenine [RHEA:11852]
